Galactose metabolism in Rhodococcus spelaei

Class: Carbohydrate metabolism. Proteins placed by automatic annotation (unreviewed entries).

Member: UDP-glucose--hexose-1-phosphate uridylyltransferase (EC 2.7.7.12). Genes: galT (FK531_11105, A0A541BAX1)
  alpha-D-galactose 1-phosphate + UDP-alpha-D-glucose = alpha-D-glucose 1-phosphate + UDP-alpha-D-galactose [RHEA:13989]
Member: UDP-glucose 4-epimerase (EC 5.1.3.2). Genes: galE (FK531_17230, A0A541B1R8), galE (FK531_04565, A0A541BNQ8)
  UDP-alpha-D-glucose = UDP-alpha-D-galactose [RHEA:22168]
